Carbohydrates and related molecules in Millionella massiliensis Marseille P3215
Subsystem of EMBL GEMs Millionella massiliensis Marseille P3215, a genome-scale metabolic model of Millionella massiliensis Marseille P3215. It holds 3 reactions and 2 genes.
The model file names no subsystems; reactions are grouped by the subsystem or pathway that their identifiers have in BiGG, VMH, KEGG or MetaCyc, so a group may be only a fragment of its pathway.

reaction | equation | compartment | EC | gene rule | PMID
ARABRr: Arabinose reductase | L-Arabinose + H+ + NADPH <=> NADP+ + L Arabinitol | cytosol | 1.1.1.2, 1.1.1.21 | WP_071133735.1 | -
MCA: Methyl cis aconitase | 2-Methylcitrate <=> Methylisocitrate | cytosol | - | - | -
PGMT_B: B phosphoglucomutase | Beta D glucose 6 phosphate <=> Beta D Glucose 1 phosphate | cytosol | 5.4.2.6 | WP_071134101.1 | -

Genes: WP_071133735.1, WP_071134101.1